KCNN3
Organism: Homo sapiens
Evidence: text mining, prediction, high-throughput screens or automatic expansion of pathway diagrams; not curated as such by hand
Identifier: Q9UGI6
Protein name: Small conductance calcium-activated potassium channel protein 3

Text-mined or predicted regulation:
- SP1 (Transcription factor Sp1) induces transcription of KCNN3 [ExTRI, GEREDB; PMID 12659870, 20682843]
- AR (Androgen receptor) regulates transcription of KCNN3 [HTRIdb, ReMap, DoRothEA confidence D; PMID 20610535]
- ESR1 (Estrogen receptor) induces transcription of KCNN3 [ExTRI, GEREDB, PAZAR, DoRothEA confidence D; PMID 12659870]
- PAX3 (Paired box protein Pax-3) induces transcription of KCNN3 [ExTRI; PMID 20682843]
- SP3 (Transcription factor Sp3) represses transcription of KCNN3 [ExTRI, GEREDB; PMID 20682843]
- TP73 (Tumor protein p73) regulates transcription of KCNN3 [HTRIdb, ReMap, DoRothEA confidence D; PMID 21245298]
- Transcription factors without a cited paper, each regulates transcription of KCNN3: ADNP, ASCL1, ATF1, BATF, BCL11A, BCL6, BHLHE40, CBX2, CLOCK, CREM, ERG, GABPA, GATA1, HSF1, IKZF1, IRF4, JUNB, MAX, MEF2A, MEIS1, MYB, MYOD1, NFE2L1, NFE2L2, NFKB1, NFKB2, NR2F1, PAX5, PAX8, PBX2, PKNOX1, PRDM14, RBPJ, RELA, REST, SPI1, TBX21, TCF12, TCF3, TERF1, TWIST1, YY1, ZEB1 [ReMap, DoRothEA confidence D]; BHLHE22, ETV1, GATA2, MEF2C, TAL1 [ARACNe-GTEx, ReMap, DoRothEA confidence C]; CTCF, TFAP2C, ZNF263 [PAZAR, ReMap, DoRothEA confidence B]; E2F1, EGR1, ETS1, FOS, FOXA1, GATA3, HNF4A, MITF, SOX2, STAT1 [PAZAR, DoRothEA confidence D]; EBF1 [ENCODE-proximal, ReMap, DoRothEA confidence D]; GFI1B, POU2F2, RUNX3 [HOCOMOCO, ReMap, DoRothEA confidence C]; HIF1A, ZNF143 [JASPAR, ReMap, DoRothEA confidence C]; RUNX1 [HOCOMOCO, JASPAR, PAZAR, DoRothEA confidence C]; USF1 [RegNetwork, TRED, DoRothEA confidence D]